Pathway: Nicotinate and nicotinamide metabolism - Acinetobacter tandoii
KEGG pathway atn00760
Organism: Acinetobacter tandoii (Prokaryotes > Bacteria > other Gammaproteobacteria > Acinetobacter)
Derived from the reference map by orthology, which does not show that the pathway is active here.
Class: Metabolism > Metabolism of cofactors and vitamins

NAD biosynthesis, aspartate => quinolinate => NAD (module M00115, partly present):
Step 1: L-Aspartate => Iminoaspartate. L-Aspartate + Oxygen <=> Iminoaspartate + Hydrogen peroxide (R00481, EC 1.4.3.16). Catalysed by L-aspartate oxidase: nadB (FM020_04660).
Step 2: Iminoaspartate => Quinolinate. Quinolinate + 2 H2O + Orthophosphate <=> Iminoaspartate + Glycerone phosphate (R04292, EC 2.5.1.72). Catalysed by quinolinate synthase: nadA (FM020_13140).
Step 3: Quinolinate => Nicotinate D-ribonucleotide. Nicotinate D-ribonucleotide + Diphosphate + CO2 <=> Quinolinate + 5-Phospho-alpha-D-ribose 1-diphosphate (R03348, EC 2.4.2.19). Catalysed by nicotinate-nucleotide pyrophosphorylase (carboxylating): FM020_15665.
Step 4: Nicotinate D-ribonucleotide <=> Deamino-NAD+. Reaction R03005. No gene is listed for this step.
Step 5: Deamino-NAD+ => NAD+. ATP + Deamino-NAD+ + L-Glutamine + H2O <=> AMP + Diphosphate + NAD+ + L-Glutamate (R00257, EC 6.3.5.1). Catalysed by NAD+ synthase (glutamine-hydrolysing): FM020_11710.

Further reactions:
  Succinate semialdehyde => Succinate. Succinate semialdehyde + NAD+ + H2O <=> Succinate + NADH + H+ (R00713, EC 1.2.1.16). Catalysed by succinate-semialdehyde dehydrogenase / glutarate-semialdehyde dehydrogenase: FM020_00165.
  Succinate semialdehyde => Succinate. Succinate semialdehyde + NADP+ + H2O <=> Succinate + NADPH + H+ (R00714, EC 1.2.1.16, 1.2.1.79). Catalysed by succinate-semialdehyde dehydrogenase / glutarate-semialdehyde dehydrogenase: FM020_00165.
  Nicotinate D-ribonucleotide <=> Nicotinate. Nicotinate D-ribonucleotide + Diphosphate + ADP + Orthophosphate <=> Nicotinate + 5-Phospho-alpha-D-ribose 1-diphosphate + ATP + H2O + H+ (R01724, EC 6.3.4.21). Catalysed by nicotinate phosphoribosyltransferase: pncB (FM020_16350).
  Nicotinate D-ribonucleotide => Nicotinate D-ribonucleoside. Nicotinate D-ribonucleotide + H2O <=> Nicotinate D-ribonucleoside + Orthophosphate (R03346, EC 3.1.3.5). Catalysed by 5'/3'-nucleotidase: surE (FM020_04935).
  Deamino-NAD+ => Nicotinate D-ribonucleotide. Deamino-NAD+ + H2O <=> AMP + Nicotinate D-ribonucleotide (R03004, EC 3.6.1.22, 3.6.1.9). Catalysed by NAD+ diphosphatase: nudC (FM020_03765); nucleoside triphosphate diphosphatase: mazG (FM020_02045).
  Nicotinamide => Nicotinate. Nicotinamide + H2O <=> Nicotinate + Ammonia (R01268, EC 3.5.1.19). Catalysed by nicotinamidase/pyrazinamidase: pncA (FM020_16310).
  NAD+ => Nicotinamide D-ribonucleotide. NAD+ + H2O <=> AMP + Nicotinamide D-ribonucleotide (R00103, EC 3.6.1.22, 3.6.1.9). Catalysed by NAD+ diphosphatase: nudC; nucleoside triphosphate diphosphatase: mazG.
  NAD+ => NADP+. ATP + NAD+ <=> ADP + NADP+ (R00104, EC 2.7.1.23). Catalysed by NAD+ kinase: FM020_10485.
  NAD+ <=> NADP+. NADPH + NAD+ <=> NADP+ + NADH (R00112, EC 1.6.1.1). Catalysed by NAD(P) transhydrogenase: FM020_10895.
  NAD+ => Nicotinamide. NAD+ + Histone N6-acetyl-L-lysine + H2O <=> Nicotinamide + Histone-L-lysine + O-Acetyl-ADP-ribose + H+ (R10633, EC 2.3.1.286). Catalysed by NAD-dependent protein deacetylase/lipoamidase: FM020_09010.
  NAD+ => Nicotinamide. NAD+ + Protein N6-acetyl-L-lysine + H2O <=> Nicotinamide + Protein lysine + O-Acetyl-ADP-ribose + H+ (R10634, EC 2.3.1.286). Catalysed by NAD-dependent protein deacetylase/lipoamidase: FM020_09010.
  NAD+ <=> NADP+. NADPH + NAD+ + H+ <=> NADP+ + NADH + H+ (R13176, EC 7.1.1.1). Catalysed by proton-translocating NAD(P)+ transhydrogenase subunit alpha: FM020_01965, FM020_01970; proton-translocating NAD(P)+ transhydrogenase subunit beta: FM020_01975.
  Nicotinamide D-ribonucleotide => Nicotinate D-ribonucleotide. Nicotinamide D-ribonucleotide + H2O <=> Nicotinate D-ribonucleotide + Ammonia (R02322, EC 3.5.1.42). Catalysed by nicotinamide-nucleotide amidase: FM020_08620.
  Nicotinamide D-ribonucleotide => Nicotinamide-beta-riboside. Nicotinamide D-ribonucleotide + H2O <=> Nicotinamide-beta-riboside + Orthophosphate (R02323, EC 3.1.3.5). Catalysed by 5'/3'-nucleotidase: surE.
